Organism: Pisum sativum
Source: MapMan bin assignment (PLAZA 5.0)

Genes assigned to this bin (3):
- Psat7g005720
- Psat4g086480
- Psat7g178800

MapMan bin: Cell wall organisation > cellulose > cellulose synthase complex (CSC) > microtubule-dependent CSC insertion > microtubule-interacting protein (CC)
Identifier: 21.1.1.4.1
Parent bin: Cell wall organisation > cellulose > cellulose synthase complex (CSC) > microtubule-dependent CSC insertion
